Pathway: Glyoxylate and dicarboxylate metabolism - Defluviitoga tunisiensis
KEGG pathway dtn00630
Organism: Defluviitoga tunisiensis (Prokaryotes > Bacteria > Thermotogota > Defluviitoga)
Projected from a reference pathway through KEGG orthologs, so not all of it need apply to this organism.
Class: Metabolism > Carbohydrate metabolism

## Propanoyl-CoA metabolism, propanoyl-CoA => succinyl-CoA (module M00741, partly present)
Step 1: Propanoyl-CoA => (S)-Methylmalonyl-CoA. Reaction R01859. No gene is listed for this step.
Step 2: (S)-Methylmalonyl-CoA => (R)-Methylmalonyl-CoA. (R)-Methylmalonyl-CoA <=> (S)-Methylmalonyl-CoA (R02765, EC 5.1.99.1). Catalysed by methylmalonyl-CoA/ethylmalonyl-CoA epimerase: DTL3_0599.
Step 3: (R)-Methylmalonyl-CoA <=> Succinyl-CoA (R00833, EC 5.4.99.2). Catalysed by methylmalonyl-CoA mutase, N-terminal domain: Mut (DTL3_0596); methylmalonyl-CoA mutase, C-terminal domain: DTL3_0597.

## Further reactions
(2S)-Ethylmalonyl-CoA <=> (2R)-Ethylmalonyl-CoA (R09979, EC 5.1.99.1). Catalysed by methylmalonyl-CoA/ethylmalonyl-CoA epimerase: DTL3_0599.
Glyoxylate + L-Glutamate => 2-Oxoglutarate + Glycine. Glycine + 2-Oxoglutarate <=> Glyoxylate + L-Glutamate (R00372, EC 2.6.1.-). Catalysed by 2-aminoadipate transaminase: DTL3_1476.
Glyoxylate => Glycine. L-Alanine + Glyoxylate <=> Pyruvate + Glycine (R00369, EC 2.6.1.-). Catalysed by 2-aminoadipate transaminase: DTL3_1476.
Glycine => L-Serine. 5,10-Methylenetetrahydrofolate + Glycine + H2O <=> Tetrahydrofolate + L-Serine (R00945, EC 2.1.2.1). Catalysed by glycine hydroxymethyltransferase: glyA (DTL3_1580).
Hydroxypyruvate => D-Glycerate. D-Glycerate + NAD+ <=> Hydroxypyruvate + NADH + H+ (R01388, EC 1.1.1.26, 1.1.1.81). Catalysed by glyoxylate reductase: gyaR (DTL3_1543); hydroxypyruvate reductase: serA (DTL3_0466).
Hydroxypyruvate => D-Glycerate. D-Glycerate + NADP+ <=> Hydroxypyruvate + NADPH + H+ (R01392, EC 1.1.1.81). Catalysed by hydroxypyruvate reductase: serA.
Glycine => Ammonia. Glycine + Tetrahydrofolate + NAD+ <=> 5,10-Methylenetetrahydrofolate + Ammonia + CO2 + NADH + H+ (R01221, EC 1.4.1.27). Catalysed by glycine cleavage system P protein (glycine dehydrogenase) subunit 1: gcvPA (DTL3_1372); glycine cleavage system P protein (glycine dehydrogenase) subunit 2: gcvPB (DTL3_1373); dihydrolipoyl dehydrogenase: DTL3_0584; glycine cleavage system T protein (aminomethyltransferase): gcvT (DTL3_1371); glycine cleavage system H protein: DTL3_0403.
Glycolate <=> Glyoxylate. Glycolate + NAD+ <=> Glyoxylate + NADH + H+ (R00717, EC 1.1.1.26). Catalysed by glyoxylate reductase: gyaR.
D-Glycerate => 2-Phospho-D-glycerate. D-Glycerate + ATP <=> 2-Phospho-D-glycerate + ADP (R08572, EC 2.7.1.165). Catalysed by glycerate 2-kinase: gck (DTL3_0580).

## Compounds on the reference map, across all species
Oxygen; CO2; Ammonia; Pyruvate; Acetyl-CoA; L-Glutamate; 2-Oxoglutarate; Hydrogen peroxide; Acetate; Oxaloacetate; Glycine; Succinate; Glyoxylate; L-Aspartate; Formate; L-Glutamine; L-Serine; Succinyl-CoA; Propanoyl-CoA; Glycerone phosphate; Butanoyl-CoA; (S)-Malate; Citrate; Glycolate; Hydroxypyruvate; 3-Phospho-D-glycerate; Oxalate; D-Glycerate; Glycolaldehyde; Isocitrate; Oxalyl-CoA; Acetoacetyl-CoA; cis-Aconitate; meso-Tartaric acid; 2-Phospho-D-glycerate; (S)-Methylmalonyl-CoA; Formyl-CoA; Crotonoyl-CoA; Pentanoyl-CoA; (R,R)-Tartaric acid; Dihydroxyfumarate; 2-Phosphoglycolate; 4-Hydroxy-2-oxoglutarate; 2-Hydroxy-3-oxopropanoate; D-Ribulose 1,5-bisphosphate; (R)-Methylmalonyl-CoA; Ethylene glycol; Mesaconate; 3-Ethylmalate; 3-Oxalomalate; 3-Propylmalate; Formyl phosphate; 2-Hydroxy-3-oxoadipate; 2-Hydroxy-3-oxosuccinate; trans-2,3-Epoxysuccinate; (R)-3-Hydroxybutanoyl-CoA; L-threo-3-Methylaspartate; L-Malyl-CoA; Iminoaspartate; L-erythro-3-Methylmalyl-CoA; 2-Methylfumaryl-CoA; N-Formylderivatives; (2S)-Ethylmalonyl-CoA; (2S)-Methylsuccinyl-CoA; D-erythro-3-Hydroxyaspartate; (2R)-Ethylmalonyl-CoA; D-Ribulose 1-phosphate

## Modules complete in this genome
Glycine cleavage system (M00621)

## Related pathways
Glycolysis / Gluconeogenesis; Citrate cycle (TCA cycle); Pentose phosphate pathway; Purine metabolism; Alanine, aspartate and glutamate metabolism; Glycine, serine and threonine metabolism; Cysteine and methionine metabolism; Pyruvate metabolism; Carbon fixation by Calvin cycle; Vitamin B6 metabolism; Nitrogen metabolism
